# Bacterial secretion system - Bacillus shivajii
KEGG pathway bshi03070
Organism: Bacillus shivajii (Prokaryotes > Bacteria > Bacilli > Bacillus)
Derived from the reference map by orthology, which does not show that the pathway is active here.
Only part of this genome's gene assignments is listed here.
Class: Environmental Information Processing > Membrane transport

Gram-negative bacteria secrete a wide range of proteins whose functions include biogenesis of organelles, such as pilli and flagella, nutrient acquisition, virulence, and efflux of drugs and other toxins. Six distinct secretion systems have been shown to mediate protein export through the inner and outer membranes of Gram-negative bacteria. These pathways are highly conserved throughout the Gram-negative bacterial species. In Gram-positive bacteria, secreted proteins are commonly translocated across the single membrane by the Sec pathway or the two-arginine (Tat) pathway.

Genes:
  secA (LGQ02_17915): preprotein translocase subunit SecA [K03070; EC 7.4.2.8]
  secE (LGQ02_00670): preprotein translocase subunit SecE [K03073]
  secG (LGQ02_17685): preprotein translocase subunit SecG [K03075]
  secY (LGQ02_00845): preprotein translocase subunit SecY [K03076]
  secY (LGQ02_17470): preprotein translocase subunit SecY [K03076]
  ffh (LGQ02_12855): signal recognition particle protein [K03106; EC 3.6.5.4]
  ftsY (LGQ02_12865): fused signal recognition particle receptor [K03110]
  tatC (LGQ02_08965): sec-independent protein translocase protein TatC [K03118]
  yajC (LGQ02_06210): preprotein translocase subunit YajC [K03210]
  yidC (LGQ02_20520): YidC/Oxa1 family membrane protein insertase [K03217]
  spoIIIJ (LGQ02_21200): YidC/Oxa1 family membrane protein insertase [K03217]
  secD (LGQ02_06245): SecD/SecF fusion protein [K12257]
